Butanoate metabolism in Chitinophaga eiseniae DSM 22224
Subsystem of EMBL GEMs Chitinophaga eiseniae DSM 22224, a genome-scale metabolic model of Chitinophaga eiseniae DSM 22224. It holds 3 reactions and 4 genes.
The model file names no subsystems; reactions are grouped by the subsystem or pathway that their identifiers have in BiGG, VMH, KEGG or MetaCyc, so a group may be only a fragment of its pathway.

- Nicotinamide adenine dinucleotide + R Acetoin => H+ + Nicotinamide adenine dinucleotide - reduced + Diacetyl in the cytosol. Acetoin dehydrogenase (EC 1.1.1.303), encoded by WP_078669048.1.
- Nicotinamide adenine dinucleotide phosphate + R Acetoin => H+ + Nicotinamide adenine dinucleotide phosphate - reduced + Diacetyl in the cytosol. Acetoin dehydrogenase, encoded by WP_078669048.1.
- CO2 + H2O <=> H+ + Bicarbonate in the cytosol. HCO3 equilibration reaction (EC 4.2.1.1), encoded by WP_078667310.1 or WP_078669710.1 or WP_078669711.1 (can also be spontaneous).